Organism: Chitinibacter fontanus. Proteins placed by automatic annotation (unreviewed entries).

Member: enoyl-[acyl-carrier-protein] reductase (NADH) (EC 1.3.1.9). Genes: fabI (HZU75_12520, A0A7D5Z8U1), HZU75_10840 (A0A7D5ZGC7)
  a 2,3-saturated acyl-[ACP] + NAD(+) = a (2E)-enoyl-[ACP] + NADH + H(+) [RHEA:10240]
Member: beta-ketoacyl-[acyl-carrier-protein] synthase III (EC 2.3.1.180). Genes: fabH (HZU75_11270, A0A7D5VCG0)
  malonyl-[ACP] + acetyl-CoA + H(+) = 3-oxobutanoyl-[ACP] + CO2 + CoA [RHEA:12080]
Member: 3-oxoacyl-[acyl-carrier-protein] reductase (EC 1.1.1.100). Genes: fabG (HZU75_13585, A0A7D5VB09), fabG (HZU75_11280, A0A7D5Z8D3)
  a (3R)-hydroxyacyl-[ACP] + NADP(+) = a 3-oxoacyl-[ACP] + NADPH + H(+) [RHEA:17397]
Member: beta-ketoacyl-[acyl-carrier-protein] synthase I (EC 2.3.1.41); beta-ketoacyl-[acyl-carrier-protein] synthase II (EC 2.3.1.179). Genes: fabF (HZU75_11290, A0A7D5ZFC9)
  a fatty acyl-[ACP] + malonyl-[ACP] + H(+) = a 3-oxoacyl-[ACP] + holo-[ACP] + CO2 [RHEA:22836]
  (9Z)-hexadecenoyl-[ACP] + malonyl-[ACP] + H(+) = 3-oxo-(11Z)-octadecenoyl-[ACP] + holo-[ACP] + CO2 [RHEA:55040]
Other members. Genes: acpP (HZU75_11285, A0A7D5Z789), HZU75_14440 (A0A7D5ZIV9)

Pathway: fatty acid biosynthesis (lipid metabolism) in Chitinibacter fontanus.
